EMBL GEMs Streptomyces sparsogenes ATCC 25498: Glucan Metabolism
Organism: Streptomyces sparsogenes ATCC 25498
5 reactions and 4 genes.
The model file names no subsystems; reactions are grouped by the subsystem or pathway that their identifiers have in BiGG, VMH, KEGG or MetaCyc, so a group may be only a fragment of its pathway.

1. Glucan hydrolysis by beta-1,4- and beta-1,3 glucosidase
   3 H2O + Beta-1,3/1,4-glucan (Barley, n=4, Glc beta1->3,4 Glc) → 4 D-Glucose  (cytosol)
   Genes: WP_065959039.1 or WP_065966337.1 or WP_079150799.1

2. Glucan hydrolysis by beta-1,4- and beta-1,3 glucosidase
   5 H2O + Beta-1,3/1,4-glucan (Barley, n=6, Glc beta1->3,4 Glc) → 6 D-Glucose  (cytosol)
   Genes: WP_065959039.1 or WP_065966337.1 or WP_079150799.1

3. Glucan hydrolysis by beta-1,4- and beta-1,3 glucosidase
   249 H2O + Beta-1,3/1,4-glucan (Barley, n=1500, Glc beta1->3,4 Glc) → 250 Beta-1,3/1,4-glucan (Barley, n=6, Glc beta1->3,4 Glc)  (extracellular space)
   Genes: WP_065965977.1

4. Glucan hydrolysis by beta-1,4- and beta-1,3 glucosidase
   309 H2O + Beta-1,3/1,4-glucan (Barley, n=1500, Glc beta1->3,4 Glc) → 180 Beta-1,3/1,4-glucan (Barley, n=4, Glc beta1->3,4 Glc) + 130 Beta-1,3/1,4-glucan (Barley, n=6, Glc beta1->3,4 Glc)  (extracellular space)
   Genes: WP_065965977.1

5. Glucan hydrolysis by beta-1,4- and beta-1,3 glucosidase
   374 H2O + Beta-1,3/1,4-glucan (Barley, n=1500, Glc beta1->3,4 Glc) → 375 Beta-1,3/1,4-glucan (Barley, n=4, Glc beta1->3,4 Glc)  (extracellular space)
   Genes: WP_065965977.1

Genes: WP_065959039.1, WP_065966337.1, WP_079150799.1, WP_065965977.1